A KEGG organism pathway
Organism: Streptomyces cavourensis (Prokaryotes > Bacteria > Actinomycetota > Streptomyces)
Projected from a reference pathway through KEGG orthologs, so not all of it need apply to this organism.

Reactions:
* 1-Acyl-sn-glycerol 3-phosphate => Phosphatidate. Phosphatidate + CoA <=> 1-Acyl-sn-glycerol 3-phosphate + Acyl-CoA (R02241, EC 2.3.1.51). Catalysed by 1-acyl-sn-glycerol-3-phosphate acyltransferase: CVT27_02955, CVT27_04395, CVT27_05435, CVT27_07305.
* 1,2-Diacyl-sn-glycerol => Triacylglycerol. Triacylglycerol + CoA <=> 1,2-Diacyl-sn-glycerol + Acyl-CoA (R02251, EC 2.3.1.20). Catalysed by wax synthase / diacylglycerol O-acyltransferase: CVT27_31045.
* sn-Glycerol 3-phosphate => Glycerol. sn-Glycerol 3-phosphate + H2O <=> Glycerol + Orthophosphate (R00841, EC 3.1.3.21). Catalysed by glycerol-1-phosphatase: CVT27_05640.
* Glycerol => sn-Glycerol 3-phosphate. ATP + Glycerol <=> ADP + sn-Glycerol 3-phosphate (R00847, EC 2.7.1.30). Catalysed by glycerol kinase: glpK (CVT27_04895).
* 1,2-Diacyl-sn-glycerol => Phosphatidate. ATP + 1,2-Diacyl-sn-glycerol <=> ADP + Phosphatidate (R02240, EC 2.7.1.107). Catalysed by diacylglycerol kinase (ATP): CVT27_04745.
* 1,2-Diacyl-sn-glycerol => 3-D-Glucosyl-1,2-diacylglycerol. UDP-glucose + 1,2-Diacyl-sn-glycerol <=> UDP + 3-D-Glucosyl-1,2-diacylglycerol (R02689, EC 2.4.1.336). Catalysed by 1,2-diacylglycerol 3-beta-glucosyltransferase: CVT27_10880.
* Glycerone => Glycerone phosphate. Phosphoenolpyruvate + Glycerone <=> Pyruvate + Glycerone phosphate (R01012, EC 2.7.1.121). Catalysed by phosphoenolpyruvate---glycerone phosphotransferase subunit DhaK: dhaK (CVT27_01500), CVT27_27425; phosphoenolpyruvate---glycerone phosphotransferase subunit DhaL: dhaL (CVT27_01505), dhaL (CVT27_27430); phosphoenolpyruvate---glycerone phosphotransferase subunit DhaM: CVT27_01510.
* D-Glyceraldehyde <=> D-Glycerate. D-Glyceraldehyde + NAD+ + H2O <=> D-Glycerate + NADH + H+ (R01752, EC 1.2.1.3). Catalysed by aldehyde dehydrogenase (NAD+): CVT27_03880, CVT27_05155, CVT27_08395, CVT27_09785, CVT27_14080, CVT27_21740.
* D-Glycerate => 2-Phospho-D-glycerate. D-Glycerate + ATP <=> 2-Phospho-D-glycerate + ADP (R08572, EC 2.7.1.165). Catalysed by glycerate 2-kinase: CVT27_28960.
* Glycerol <=> D-Glyceraldehyde. Glycerol + NADP+ <=> D-Glyceraldehyde + NADPH + H+ (R01041, EC 1.1.1.2). Catalysed by alcohol dehydrogenase (NADP+): CVT27_00225.

Name of this pathway: Glycerolipid metabolism - Streptomyces cavourensis
KEGG pathway scav00561
Class: Metabolism > Lipid metabolism
